# RNA processing > messenger ribonucleoparticle (mRNP) export > TREX/THO mRNP trafficking complex > regulatory mRNA export factor (ZC11A)

Organism: Ceratophyllum demersum
Source: MapMan bin assignment (PLAZA 5.0)

Genes assigned to this bin (2):
- CDE02G4446
- CDE04G2689

Identifier: 16.10.1.6
Parent bin: RNA processing > messenger ribonucleoparticle (mRNP) export > TREX/THO mRNP trafficking complex
